# Retinol metabolism - Larimichthys crocea (large yellow croaker)
KEGG pathway lco00830
Organism: Larimichthys crocea (large yellow croaker) (Eukaryotes > Animals > Fishes > other Teleostei)
Derived from the reference map by orthology, which does not show that the pathway is active here.
Class: Metabolism > Metabolism of cofactors and vitamins

Reactions:
- beta-Carotene => Retinal. beta-Carotene + Oxygen <=> 2 Retinal (R00032, EC 1.13.11.63). Catalysed by beta-carotene 15,15'-dioxygenase: bco1 (104925853), bco1l (104935641).
- Retinal => Retinoate. Retinal + NAD+ + H2O <=> Retinoate + NADH + H+ (R02123, EC 1.2.1.36). Catalysed by retinal dehydrogenase: aldh1a2 (104924302), aldh1a3 (104929720).
- Retinoate => all-trans-Retinoyl-beta-glucuronide. Retinoate + UDP-glucuronate <=> all-trans-Retinoyl-beta-glucuronide + UDP (R02902, EC 2.4.1.17). Catalysed by glucuronosyltransferase: 104919003, 104925036, 104926350, 104929206, 104938825, 104939222, 104939660, 109136658, 109142320, 109142844.
- Retinoate => all-trans-18-Hydroxyretinoic acid. Retinoate + [Reduced NADPH---hemoprotein reductase] + Oxygen <=> all-trans-18-Hydroxyretinoic acid + [Oxidized NADPH---hemoprotein reductase] + H2O (R08390, EC 1.14.14.1, 1.14.14.-). Catalysed by cytochrome P450 family 3 subfamily A: 104925565, 104931688, 109139171; cytochrome P450 family 26 subfamily A: cyp26a1 (104928862); cytochrome P450 family 26 subfamily B: cyp26b1 (104929718); cytochrome P450 family 26 subfamily C: cyp26c1 (104937509).
- Retinoate => all-trans-5,6-Epoxyretinoic acid. Retinoate + NADPH + H+ + Oxygen <=> all-trans-5,6-Epoxyretinoic acid + NADP+ + H2O (R08391, EC 1.14.14.1). Catalysed by cytochrome P450 family 3 subfamily A: 104925565, 104931688, 109139171.
- Retinoate => all-trans-4-Hydroxyretinoic acid. Retinoate + [Reduced NADPH---hemoprotein reductase] + Oxygen <=> all-trans-4-Hydroxyretinoic acid + [Oxidized NADPH---hemoprotein reductase] + H2O (R08392, EC 1.14.14.1, 1.14.14.-). Catalysed by cytochrome P450 family 3 subfamily A: 104925565, 104931688, 109139171; cytochrome P450 family 26 subfamily A: cyp26a1; cytochrome P450 family 26 subfamily B: cyp26b1; cytochrome P450 family 26 subfamily C: cyp26c1.
- Retinal => Retinoate. Retinal + Oxygen + H2O <=> Retinoate + Hydrogen peroxide (R02125, EC 1.2.3.1). Catalysed by aldehyde oxidase: aox6 (104937222).
- 11-cis-Retinal <=> 11-cis-Retinol. 11-cis-Retinol + NAD+ <=> 11-cis-Retinal + NADH + H+ (R03048, EC 1.1.1.315, 1.1.1.-). Catalysed by 11-cis-retinol dehydrogenase / 3alpha-hydroxysteroid dehydrogenase: rdh5 (104922032); retinol dehydrogenase 10: rdh20 (104920522).
- 11-cis-Retinol => 11-cis-Retinyl palmitate. Palmitoyl-CoA + 11-cis-Retinol <=> CoA + 11-cis-Retinyl palmitate (R08381, EC 2.3.1.76). Catalysed by diacylglycerol O-acyltransferase 1: dgat1a (104919541), 104933582, 104940359.
- 11-cis-Retinol => 11-cis-Retinyl palmitate. Palmitoylphosphatidylcholine + 11-cis-Retinol <=> 11-cis-Retinyl palmitate + 2-Acyl-sn-glycero-3-phosphocholine (R08389, EC 2.3.1.135). Catalysed by phosphatidylcholine-retinol O-acyltransferase: 104917826, lrata (104917836), 109137012.
- 11-cis-Retinal <=> 11-cis-Retinol. 11-cis-Retinol + NADP+ <=> 11-cis-Retinal + NADPH + H+ (R08380, EC 1.1.1.-). Catalysed by retinol dehydrogenase 10: rdh20.
- 9-cis-Retinol <=> 9-cis-Retinal. 9-cis-Retinol + NAD+ <=> 9-cis-Retinal + NADH + H+ (R08382, EC 1.1.1.315). Catalysed by 11-cis-retinol dehydrogenase / 3alpha-hydroxysteroid dehydrogenase: rdh5.
- 9-cis-Retinal => 9-cis-Retinoic acid. 9-cis-Retinal + Oxygen + H2O <=> 9-cis-Retinoic acid + Hydrogen peroxide (R08384, EC 1.2.3.1). Catalysed by aldehyde oxidase: aox6.
- 9-cis-Retinal => 9-cis-Retinoic acid. 9-cis-Retinal + NAD+ + H2O <=> 9-cis-Retinoic acid + NADH + H+ (R08385, EC 1.2.1.36). Catalysed by retinal dehydrogenase: aldh1a2, aldh1a3.
- 9-cis-Retinol <=> 9-cis-Retinal. 9-cis-Retinol + NADP+ <=> 9-cis-Retinal + NADPH + H+ (R08383, EC 1.1.1.-). Catalysed by dehydrogenase/reductase SDR family member 4: dhrs4 (104932907); retinol dehydrogenase 12: 104917828, 104922588, si:dkey-73n8.3 (104922589), rdh12 (104935572), crdhl (104937271), si:ch211-107o10.3 (104939647), rdh12l (109142445).
- Retinol <=> Retinal. Retinol + NAD+ <=> Retinal + NADH + H+ (R02124, EC 1.1.1.1, 1.1.1.105). Catalysed by S-(hydroxymethyl)glutathione dehydrogenase / alcohol dehydrogenase: 104917907, 104917909, 104929592, 104929593, 109142206; all-trans-retinol dehydrogenase (NAD+): sdr16c5 (104939798).
- Retinol => Retinyl ester. Acyl-CoA + Retinol <=> CoA + Retinyl ester (R02366, EC 2.3.1.76). Catalysed by diacylglycerol O-acyltransferase 1: dgat1a, 104933582, 104940359.
- Retinyl ester => Retinol. Retinyl palmitate + H2O <=> Retinol + Hexadecanoic acid (R02368, EC 3.1.1.-). Catalysed by patatin-like phospholipase domain-containing protein 4: pnpla4 (104934754).
- Retinol <=> Retinyl palmitate. Palmitoyl-CoA + Retinol <=> CoA + Retinyl palmitate (R02367, EC 2.3.1.76). Catalysed by diacylglycerol O-acyltransferase 1: dgat1a, 104933582, 104940359.
- Retinol => all-trans-13,14-Dihydroretinol. all-trans-13,14-Dihydroretinol + Acceptor <=> Retinol + Reduced acceptor (R07163, EC 1.3.99.23). Catalysed by all-trans-retinol 13,14-reductase: retsat.2 (104926440), 104928682, si:ch1073-13h15.3 (104933951).
- Retinol <=> Retinal. Retinol + NADP+ <=> Retinal + NADPH + H+ (R08379, EC 1.1.1.300, 1.1.1.-). Catalysed by short-chain dehydrogenase/reductase 3: dhrs3b (104917935); dehydrogenase/reductase SDR family member 4: dhrs4; retinol dehydrogenase 10: rdh20; retinol dehydrogenase 12: 104917828, 104922588, si:dkey-73n8.3, rdh12, crdhl, si:ch211-107o10.3, rdh12l; retinol dehydrogenase 13: rdh13 (104919686).
- Retinol => Retinyl ester. Phosphatidylcholine + Retinol <=> 2-Acyl-sn-glycero-3-phosphocholine + Retinyl ester (R08387, EC 2.3.1.135). Catalysed by phosphatidylcholine-retinol O-acyltransferase: 104917826, lrata, 109137012.
- Retinyl ester => 11-cis-Retinol. Retinyl ester + H2O <=> 11-cis-Retinol + Fatty acid (R08388, EC 3.1.1.64). Catalysed by retinoid isomerohydrolase / lutein isomerase: rpe65a (104935905), 104936272.
- Retinol => all-trans-3,4-Didehydroretinol. Retinol + 2 Reduced adrenal ferredoxin + 2 H+ + Oxygen <=> all-trans-3,4-Didehydroretinol + 2 Oxidized adrenal ferredoxin + 2 H2O (R11952, EC 1.14.19.53). Catalysed by all-trans-retinol 3,4-desaturase: cyp27c1 (104918263).
